Lysine metabolism in Spirosoma luteum DSM 19990
Subsystem of EMBL GEMs Spirosoma luteum DSM 19990, a genome-scale metabolic model of Spirosoma luteum DSM 19990. It holds 16 reactions and 9 genes.
The model file names no subsystems; reactions are grouped by the subsystem or pathway that their identifiers have in BiGG, VMH, KEGG or MetaCyc, so a group may be only a fragment of its pathway.

reaction | equation | compartment | EC | gene rule | PMID
Lysine oxygenase | L-Lysine + O2 → CO2 + H+ + H2O + 5-Aminopentanamide | cytosol | 1.13.12.2 | WP_026260532.1 | -
APENTAMAH | H2O + 5-Aminopentanamide → 5-Aminopentanoate + Ammonia | cytosol | 3.5.1.30 | WP_018621406.1 | -
5-aminopentanoate:2-oxoglutarate aminotransferase | 2-Oxoglutarate + 5-Aminopentanoate ⇌ L-Glutamate + 5-Oxopentanoate | cytosol | 2.6.1.48 | - | -
2 aminoadipate transaminase | L-Glutamate + 2 Oxoadipate ⇌ 2-Oxoglutarate + L 2 Aminoadipate | cytosol | 2.6.1.39 | - | -
D Lysine2 oxoglutarate aminotransferase | 2-Oxoglutarate + D-Lysine ⇌ D-Glutamate + 6-Amino-2-oxohexanoate | cytosol | - | - | -
PPD2CSPp spontaneous cyclization reaction | 6-Amino-2-oxohexanoate ⇌ H2O + Delta1-Piperideine-2-carboxylate | cytosol | - | - | -
L PipecolateNADP 2 oxidoreductase | H+ + Nicotinamide adenine dinucleotide phosphate - reduced + Delta1-Piperideine-2-carboxylate → Nicotinamide adenine dinucleotide phosphate + L-Pipecolate | cytosol | 1.5.1.21 | - | -
L Pipecolateoxygen 1 6 oxidoreductase | O2 + L-Pipecolate → H+ + Hydrogen peroxide + 2,3,4,5-Tetrahydropyridine-2-carboxylate | cytosol | 1.5.3.7 | - | -
AAPSAS | H+ + H2O + 2,3,4,5-Tetrahydropyridine-2-carboxylate ⇌ L 2 Aminoadipate 6 semialdehyde | cytosol | 1.2.1.31, 1.4.1.18 | - | -
L-aminoadipate-semialdehyde dehydrogenase (NADH) | H2O + Nicotinamide adenine dinucleotide + L 2 Aminoadipate 6 semialdehyde → 2 H+ + Nicotinamide adenine dinucleotide - reduced + L 2 Aminoadipate | cytosol | 1.2.1.31 | WP_018619169.1 | -
Glutarate-semialdehyde:NAD+ oxidoreductase | H2O + Nicotinamide adenine dinucleotide + 5-Oxopentanoate → 2 H+ + Nicotinamide adenine dinucleotide - reduced + Glutarate | cytosol | 1.2.1.20 | WP_018618261.1 or WP_018619276.1 | -
Glutaryl-CoA synthetase | ATP + Coenzyme A + Glutarate → ADP + Phosphate + Glutaryl-CoA | cytosol | 6.2.1.6 | WP_026260594.1 | -
Glutaryl-CoA dehydrogenase (citosol) | Flavin adenine dinucleotide oxidized + H+ + Glutaryl-CoA → Crotonoyl-CoA + CO2 + Flavin adenine dinucleotide reduced | cytosol | 1.3.99.7 | WP_018619702.1 | -
Lysine racemase | L-Lysine ⇌ D-Lysine | cytosol | 5.1.1.9 | - | -
2 Oxoadipatelipoamde 2 oxidoreductase decarboxylating and acceptor succinylating | H+ + 2 Oxoadipate + Lipoamide → CO2 + S-Glutaryldihydrolipoamide | cytosol | 1.2.4.2 | WP_018618742.1 | -
Glutaryl CoAdihydrolipoamide S succinyltransferase | Coenzyme A + S-Glutaryldihydrolipoamide → Dihydrolipoamide + Glutaryl-CoA | cytosol | 2.3.1.61 | WP_018618743.1 | -